indole-3-acetate activation I

Organism: Lactuca sativa
Source: LettuceCyc enzyme list, placed on PMN pathways by enzyme name (computationally predicted pathway/genome database)

Identifier: PWY-1822
Synonyms: IAA biosynthesis from amide-conjugates; IAA biosynthesis from conjugates; IAA deconjugation; indole-3-acetic acid biosynthesis from conjugates; indole-3-acetic acid biosynthesis from amide-conjugates; IAA activation I
Pathway class: Metabolite Activation
Evidence in the reference record: experimental
References: PMID 7792599, 10072397

Summary (from the reference record of this pathway):
In addition to de novo synthesis, IAA could be released from its conjugates. In Arabidopsis, the naturally occurring IAA amide conjugates, IAA-leu and IAA-ala have been reported hydrolyzed to release free IAA.

Steps:
1. indole-3-acetyl-L-leucine + H2O => (indol-3-yl)acetate + L-leucine (EC 3.5.1; RXN-2982)
   enzyme: indole-3-acetyl-L-leucine hydrolase, encoded by LSAT_1_V5_GN_2_54741
2. indole-3-acetyl-L-alanine + H2O => (indol-3-yl)acetate + L-alanine (EC 3.5.1; RXN-2981)
   enzyme: indole-3-acetyl-L-alanine hydrolase, encoded by LSAT_1_V5_GN_4_136401, LSAT_1_V5_GN_8_3921

Genes (3): LSAT_1_V5_GN_2_54741, LSAT_1_V5_GN_4_136401, LSAT_1_V5_GN_8_3921
